# Carubv10009524m.g targets

Organism: Capsella rubella
Source: PlantRegMap
Method: promoter motif matches that lie in conserved elements or pass the FunTFBS conservation filter

Targets with a functional binding site (FunTFBS) (20):
Carubv10016767m.g, Carubv10000172m.g, Carubv10013938m.g, Carubv10007326m.g, Carubv10000070m.g, Carubv10004488m.g, Carubv10014390m.g, Carubv10003313m.g, Carubv10015789m.g, Carubv10009342m.g, Carubv10025299m.g, Carubv10026882m.g, Carubv10021116m.g, Carubv10019194m.g, Carubv10008520m.g, Carubv10003659m.g, Carubv10018513m.g, Carubv10000556m.g, Carubv10002498m.g, Carubv10014738m.g

Targets with a motif in a conserved element (85):
Carubv10000072m.g, Carubv10000364m.g, Carubv10001139m.g, Carubv10001947m.g, Carubv10002187m.g, Carubv10002388m.g, Carubv10002417m.g, Carubv10002418m.g, Carubv10002530m.g, Carubv10002742m.g, Carubv10003645m.g, Carubv10005361m.g, Carubv10005819m.g, Carubv10006197m.g, Carubv10006254m.g, Carubv10006267m.g, Carubv10006394m.g, Carubv10006425m.g, Carubv10006668m.g, Carubv10006814m.g, Carubv10007078m.g, Carubv10007315m.g, Carubv10007462m.g, Carubv10007663m.g, Carubv10007866m.g,
Carubv10008679m.g, Carubv10009392m.g, Carubv10009404m.g, Carubv10009943m.g, Carubv10009995m.g, Carubv10010571m.g, Carubv10010601m.g, Carubv10010698m.g, Carubv10010710m.g, Carubv10011085m.g, Carubv10011173m.g, Carubv10011430m.g, Carubv10011484m.g, Carubv10011877m.g, Carubv10011926m.g, Carubv10012019m.g, Carubv10012071m.g, Carubv10012727m.g, Carubv10012828m.g, Carubv10013010m.g, Carubv10013643m.g, Carubv10013727m.g, Carubv10014400m.g, Carubv10014639m.g, Carubv10015513m.g,
Carubv10015582m.g, Carubv10015587m.g, Carubv10015626m.g, Carubv10015665m.g, Carubv10016143m.g, Carubv10017052m.g, Carubv10017377m.g, Carubv10017573m.g, Carubv10017882m.g, Carubv10017929m.g, Carubv10017970m.g, Carubv10018192m.g, Carubv10019293m.g, Carubv10019440m.g, Carubv10019957m.g, Carubv10020536m.g, Carubv10020625m.g, Carubv10021588m.g, Carubv10021761m.g, Carubv10021921m.g, Carubv10022064m.g, Carubv10022826m.g, Carubv10023546m.g, Carubv10023563m.g, Carubv10024140m.g,
Carubv10024275m.g, Carubv10025017m.g, Carubv10025027m.g, Carubv10025887m.g, Carubv10026355m.g, Carubv10026359m.g, Carubv10026589m.g, Carubv10027710m.g, Carubv10028388m.g, Carubv10028595m.g
